A KEGG organism pathway
Organism: Corynebacterium lujinxingii (Prokaryotes > Bacteria > Actinomycetota > Corynebacterium)
The steps and any description are KEGG's general ones. This genome's genes are matched to them by orthology.

Reactions:
  2-Oxo-3-hydroxy-4-phosphobutanoate <=> O-Phospho-4-hydroxy-L-threonine. O-Phospho-4-hydroxy-L-threonine + 2-Oxoglutarate <=> 2-Oxo-3-hydroxy-4-phosphobutanoate + L-Glutamate (R05085, EC 2.6.1.52). Catalysed by phosphoserine aminotransferase: IAU68_02975.
  Pyridoxine phosphate => Pyridoxal phosphate. Pyridoxine phosphate + Oxygen <=> Hydrogen peroxide + Pyridoxal phosphate (R00278, EC 1.4.3.5). Catalysed by pyridoxamine 5'-phosphate oxidase: IAU68_04405.
  D-Ribose 5-phosphate + D-Glyceraldehyde 3-phosphate + L-Glutamine => Pyridoxal phosphate. D-Ribose 5-phosphate + D-Glyceraldehyde 3-phosphate + L-Glutamine <=> Pyridoxal phosphate + L-Glutamate + 3 H2O + Orthophosphate (R10089, EC 4.3.3.6). Catalysed by pyridoxal 5'-phosphate synthase pdxS subunit: pdxS (IAU68_05935).
  O-Phospho-4-hydroxy-L-threonine => 4-Hydroxy-L-threonine. O-Phospho-4-hydroxy-L-threonine + H2O <=> 4-Hydroxy-L-threonine + Orthophosphate (R05086, EC 4.2.3.1). Catalysed by threonine synthase: IAU68_08240.
  Pyridoxal => Pyridoxal phosphate. ATP + Pyridoxal <=> ADP + Pyridoxal phosphate (R00174, EC 2.7.1.35). Catalysed by pyridoxine kinase: pdxY (IAU68_08705).
  Pyridoxine <=> Pyridoxal. Pyridoxine + Oxygen <=> Pyridoxal + Hydrogen peroxide (R01711, EC 1.4.3.5). Catalysed by pyridoxamine 5'-phosphate oxidase: IAU68_04405.
  Pyridoxine => Pyridoxine phosphate. ATP + Pyridoxine <=> ADP + Pyridoxine phosphate (R01909, EC 2.7.1.35). Catalysed by pyridoxine kinase: pdxY.
  Pyridoxamine phosphate => Pyridoxal phosphate. Pyridoxamine phosphate + H2O + Oxygen <=> Pyridoxal phosphate + Ammonia + Hydrogen peroxide (R00277, EC 1.4.3.5). Catalysed by pyridoxamine 5'-phosphate oxidase: IAU68_04405.
  Pyridoxamine <=> Pyridoxal. Pyridoxamine + H2O + Oxygen <=> Pyridoxal + Ammonia + Hydrogen peroxide (R01710, EC 1.4.3.5). Catalysed by pyridoxamine 5'-phosphate oxidase: IAU68_04405.
  Pyridoxamine => Pyridoxamine phosphate. ATP + Pyridoxamine <=> ADP + Pyridoxamine phosphate (R02493, EC 2.7.1.35). Catalysed by pyridoxine kinase: pdxY.

Name of this pathway: Vitamin B6 metabolism - Corynebacterium lujinxingii
KEGG pathway cluj00750
Class: Metabolism > Metabolism of cofactors and vitamins
